A KEGG organism pathway
Organism: Mesobacillus subterraneus (Prokaryotes > Bacteria > Bacilli > Mesobacillus)
Derived from the reference map by orthology, which does not show that the pathway is active here.

## Reactions
* Succinate semialdehyde => Succinate. Succinate semialdehyde + NAD+ + H2O <=> Succinate + NADH + H+ (R00713, EC 1.2.1.16). Catalysed by succinate-semialdehyde dehydrogenase / glutarate-semialdehyde dehydrogenase: LC048_19835.
* Succinate semialdehyde => Succinate. Succinate semialdehyde + NADP+ + H2O <=> Succinate + NADPH + H+ (R00714, EC 1.2.1.16, 1.2.1.79). Catalysed by succinate-semialdehyde dehydrogenase / glutarate-semialdehyde dehydrogenase: LC048_19835.
* L-Glutamate <=> Ammonia + 2-Oxoglutarate. L-Glutamate + NAD+ + H2O <=> 2-Oxoglutarate + Ammonia + NADH + H+ (R00243, EC 1.4.1.2). Catalysed by glutamate dehydrogenase: LC048_06350.
* L-Glutamate => L-Glutamine. ATP + L-Glutamate + Ammonia <=> ADP + Orthophosphate + L-Glutamine (R00253, EC 6.3.1.2). Catalysed by glutamine synthetase: glnA (LC048_12325).
* L-Glutamine => Ammonia + L-Glutamate. L-Glutamine + H2O <=> L-Glutamate + Ammonia (R00256, EC 3.5.1.2, 6.3.5.5). Catalysed by glutaminase: glsA (LC048_08365); carbamoyl-phosphate synthase large subunit: carB (LC048_13240), LC048_15240; carbamoyl-phosphate synthase small subunit: LC048_13245, LC048_15245; phosphoribosylformylglycinamidine synthase subunit PurQ / glutaminase: purQ (LC048_21400).
* L-Glutamine => Carbamoyl phosphate. 2 ATP + L-Glutamine + HCO3- + H2O <=> 2 ADP + Orthophosphate + L-Glutamate + Carbamoyl phosphate (R00575, EC 6.3.5.5). Catalysed by carbamoyl-phosphate synthase large subunit: carB, LC048_15240; carbamoyl-phosphate synthase small subunit: LC048_13245, LC048_15245.
* 2-Oxoglutaramate => 2-Oxoglutarate. 2-Oxoglutaramate + H2O <=> 2-Oxoglutarate + Ammonia (R00269, EC 3.5.1.3). Catalysed by omega-amidase: LC048_14415.
* L-Glutamine => D-Glucosamine 6-phosphate. L-Glutamine + D-Fructose 6-phosphate <=> L-Glutamate + D-Glucosamine 6-phosphate (R00768, EC 2.6.1.16). Catalysed by glutamine---fructose-6-phosphate transaminase (isomerizing): glmS (LC048_21970).
* L-Glutamine => 5-Phosphoribosylamine. 5-Phosphoribosylamine + Diphosphate + L-Glutamate <=> L-Glutamine + 5-Phospho-alpha-D-ribose 1-diphosphate + H2O (R01072, EC 2.4.2.14). Catalysed by amidophosphoribosyltransferase: purF (LC048_21390).
* (S)-1-Pyrroline-5-carboxylate <=> L-Glutamate. (S)-1-Pyrroline-5-carboxylate + NAD+ + 2 H2O <=> L-Glutamate + NADH + H+ (R00707, EC 1.2.1.88). Catalysed by 1-pyrroline-5-carboxylate dehydrogenase: pruA (LC048_21315).
* (S)-1-Pyrroline-5-carboxylate <=> L-Glutamate. (S)-1-Pyrroline-5-carboxylate + NADP+ + 2 H2O <=> L-Glutamate + NADPH + H+ (R00708, EC 1.2.1.88). Catalysed by 1-pyrroline-5-carboxylate dehydrogenase: pruA.
* Pyruvate => L-Alanine. L-Alanine + NAD+ + H2O <=> Pyruvate + Ammonia + NADH + H+ (R00396, EC 1.4.1.1). Catalysed by alanine dehydrogenase: ald (LC048_03700).
* 2-Oxosuccinamate => Oxaloacetate. 2-Oxosuccinamate + H2O <=> Oxaloacetate + Ammonia (R00348, EC 3.5.1.3). Catalysed by omega-amidase: LC048_14415.
* L-Aspartate <=> Oxaloacetate. L-Aspartate + 2-Oxoglutarate <=> Oxaloacetate + L-Glutamate (R00355, EC 2.6.1.1). Catalysed by aspartate aminotransferase: LC048_06660.
* L-Asparagine => L-Aspartate. L-Asparagine + H2O <=> L-Aspartate + Ammonia (R00485, EC 3.5.1.1). Catalysed by L-asparaginase: LC048_06360.
* L-Aspartate => Fumarate. L-Aspartate <=> Fumarate + Ammonia (R00490, EC 4.3.1.1). Catalysed by aspartate ammonia-lyase: aspA (LC048_09275), aspA (LC048_16810).
* L-Aspartate <=> L-Asparagine. ATP + L-Aspartate + L-Glutamine + H2O <=> AMP + Diphosphate + L-Asparagine + L-Glutamate (R00578, EC 6.3.5.4). Catalysed by asparagine synthase (glutamine-hydrolysing): asnB (LC048_03140), asnB (LC048_15455).
* L-Aspartate => N6-(1,2-Dicarboxyethyl)-AMP. GTP + IMP + L-Aspartate <=> GDP + Orthophosphate + N6-(1,2-Dicarboxyethyl)-AMP (R01135, EC 6.3.4.4). Catalysed by adenylosuccinate synthase: LC048_23175.
* N6-(1,2-Dicarboxyethyl)-AMP => Fumarate. N6-(1,2-Dicarboxyethyl)-AMP <=> Fumarate + AMP (R01083, EC 4.3.2.2). Catalysed by adenylosuccinate lyase: purB (LC048_21415).
* L-Aspartate => N-Carbamoyl-L-aspartate. Carbamoyl phosphate + L-Aspartate <=> Orthophosphate + N-Carbamoyl-L-aspartate (R01397, EC 2.1.3.2). Catalysed by aspartate carbamoyltransferase catalytic subunit: LC048_13255.
* L-Aspartate => N-(L-Arginino)succinate. ATP + L-Citrulline + L-Aspartate <=> AMP + Diphosphate + N-(L-Arginino)succinate (R01954, EC 6.3.4.5). Catalysed by argininosuccinate synthase: LC048_03680.
* N-(L-Arginino)succinate => Fumarate. N-(L-Arginino)succinate <=> Fumarate + L-Arginine (R01086, EC 4.3.2.1). Catalysed by argininosuccinate lyase: argH (LC048_03685).

Name of this pathway: Alanine, aspartate and glutamate metabolism - Mesobacillus subterraneus
KEGG pathway msut00250
Class: Metabolism > Amino acid metabolism
